Pathway: Ribosome - Ricinus communis (castor bean)
KEGG pathway rcu03010
Organism: Ricinus communis (castor bean) (Eukaryotes > Plants > Eudicots > Spurge family)
Derived from the reference map by orthology, which does not show that the pathway is active here.
Class: Genetic Information Processing > Translation

## Genes
8261307: 30S ribosomal protein S1, chloroplastic [K02945]
8281436: protein PIGMENT DEFECTIVE 338, chloroplastic isoform X1 [K02945]
rps2 (11542292): ribosomal protein S2 [K02967]
rps3 (10221412): ribosomal protein S3 [K02982]
rps3 (11542358): ribosomal protein S3 [K02982]
rps4 (10221426): ribosomal protein S4 [K02986]
rps4 (11542314): ribosomal protein S4 [K02986]
8258452: 30S ribosomal protein S5, chloroplastic [K02988]
8284289: uncharacterized protein LOC8284289 [K02988]
8262849: chromatin-remodeling ATPase INO80 [K02990]
8286252: 30S ribosomal protein S6 alpha, chloroplastic [K02990]
rps7 (10221404): ribosomal protein S7 [K02992]
107261219: 30S ribosomal protein S7, chloroplastic isoform X1 [K02992]
rps7 (11542367): ribosomal protein S7 [K02992]
rps7 (11542400): ribosomal protein S7 [K02992]
rps8 (11542355): ribosomal protein S8 [K02994]
8281011: 30S ribosomal protein S9, mitochondrial [K02996]
8260927: 30S ribosomal protein S9, chloroplastic [K02996]
8266939: 30S ribosomal protein S10, chloroplastic [K02946]
rps10 (10221394): ribosomal protein S10 [K02946]
8275323: probable ribosomal protein S11, mitochondrial [K02948]
rps11 (11542352): ribosomal protein S11 [K02948]
rps12 (10221421): ribosomal protein S12 [K02950]
rps12 (11542404): ribosomal protein S12 [K02950]
rps12 (11542343): ribosomal protein S12 [K02950]
107260858: 30S ribosomal protein S13, chloroplastic-like [K02952]
8274137: small ribosomal subunit protein S13, mitochondrial-like isoform X1 [K02952]
rps13 (10221409): ribosomal protein S13 [K02952]
rps14 (11542309): ribosomal protein S14 [K02954]
rps15 (11542389): ribosomal protein S15 [K02956]
8286370: 30S ribosomal protein S16-2, chloroplastic/mitochondrial [K02959]
rps16 (11542414): ribosomal protein S16 [K02959]
8274476: 30S ribosomal protein S17, chloroplastic [K02961]
8268720: 30S ribosomal protein S17 [K02961]
rps18 (11542341): ribosomal protein S18 [K02963]
rps19 (10221440): ribosomal protein S19 [K02965]
rps19 (11542360): ribosomal protein S19 [K02965]
rps19 (11542413): ribosomal protein S19 [K02965]
8284172: uncharacterized protein LOC8284172 [K02965]
8289732: 30S ribosomal protein S20, chloroplastic [K02968]
8283469: uncharacterized protein LOC8283469 [K02970]
8274432: 40S ribosomal protein S2-4 [K02981]
8274444: 40S ribosomal protein S2-4 [K02981]
8258570: 40S ribosomal protein S3-3 [K02985]
8268449: 40S ribosomal protein S3-2 [K02985]
8289357: 40S ribosomal protein S3a-1 [K02984]
8280870: 40S ribosomal protein S3a [K02984]
8285740: 40S ribosomal protein S4-3 [K02987]
8276853: 40S ribosomal protein S4-1 [K02987]
8261998: 40S ribosomal protein S5 [K02989]
8285751: 40S ribosomal protein S5 [K02989]
8281678: 40S ribosomal protein S6 [K02991]
8273524: 40S ribosomal protein S6 [K02991]
8282979: 40S ribosomal protein S6 [K02991]
8286624: 40S ribosomal protein S7 [K02993]
8277659: 40S ribosomal protein S7 [K02993]
8262029: 40S ribosomal protein S8 [K02995]
8277586: 40S ribosomal protein S8 [K02995]
8277399: 40S ribosomal protein S9-2 [K02997]
8276045: 40S ribosomal protein S9-2 [K02997]
8260597: 40S ribosomal protein S9-2 [K02997]
8277095: 40S ribosomal protein S10-1 [K02947]
8266659: 40S ribosomal protein S11 [K02949]
8275710: 40S ribosomal protein S11 [K02949]
8273420: 40S ribosomal protein S12 [K02951]
8259744: 40S ribosomal protein S12 isoform X1 [K02951]
8270613: 40S ribosomal protein S13 [K02953]
8272142: 40S ribosomal protein S13 [K02953]
8271942: 40S ribosomal protein S14-3 [K02955]
8264117: 40S ribosomal protein S14-3 [K02955]
8280171: 40S ribosomal protein S15 [K02958]
8274744: 40S ribosomal protein S15-4 [K02958]
8265097: 40S ribosomal protein S15a-5 [K02957]
8261606: 40S ribosomal protein S15a-1 [K02957]
8265990: 40S ribosomal protein S15a-1 [K02957]
8262587: 40S ribosomal protein S16 [K02960]
8288339: 40S ribosomal protein S16 [K02960]
8271121: 40S ribosomal protein S17 [K02962]
8263198: 40S ribosomal protein S17 [K02962]
8270486: 40S ribosomal protein S17 [K02962]
8282526: 40S ribosomal protein S18 [K02964]
8283207: 40S ribosomal protein S18 [K02964]
8272331: 40S ribosomal protein S19-3 [K02966]
8285048: 40S ribosomal protein S19-3 [K02966]
8285049: 40S ribosomal protein S19-3 [K02966]
8266043: 40S ribosomal protein S20-1 [K02969]
8287080: 40S ribosomal protein S21-2 [K02971]
8262434: 40S ribosomal protein S21-2 [K02971]
8263368: 40S ribosomal protein S23 [K02973]
8283822: 40S ribosomal protein S23 [K02973]
8258072: 40S ribosomal protein S24-1 [K02974]
8288424: 40S ribosomal protein S24-1 [K02974]
8285336: 40S ribosomal protein S25-2 [K02975]
8277735: 40S ribosomal protein S25-3 [K02975]
8271931: 40S ribosomal protein S25 [K02975]
8270970: 40S ribosomal protein S26-2 [K02976]
8259538: 40S ribosomal protein S26-1 [K02976]
8266397: 40S ribosomal protein S26-3 [K02976]
8262658: 40S ribosomal protein S27-2 [K02978]
8285708: 40S ribosomal protein S27-2 [K02978]
8265906: ubiquitin-40S ribosomal protein S27a [K02977]
8276474: ubiquitin-40S ribosomal protein S27a [K02977]
8272092: 40S ribosomal protein S28-2 [K02979]
8258694: 40S ribosomal protein S28-2 [K02979]
8288508: 40S ribosomal protein S29 [K02980]
8272258: 40S ribosomal protein S29 [K02980]
8265106: 40S ribosomal protein S30 [K02983]
8281579: 40S ribosomal protein S30 [K02983]
8283406: 40S ribosomal protein SA [K02998]
107262054: 40S ribosomal protein Sa-2-like [K02998]
8259274: 50S ribosomal protein L1, chloroplastic [K02863]
rpl2 (11542361): ribosomal protein L2 [K02886]
rpl2 (11542411): ribosomal protein L2 [K02886]
8261351: 50S ribosomal protein L3-2, mitochondrial [K02906]
8282021: 50S ribosomal protein L3, chloroplastic [K02906]
8276366: 50S ribosomal protein L4, chloroplastic [K02926]
8277970: 50S ribosomal protein L4 [K02926]
8286679: 50S ribosomal protein L5, chloroplastic [K02931]
8267030: 60S ribosomal protein L6, mitochondrial [K02933]
107261654: 50S ribosomal protein L6, chloroplastic [K02933]
8279124: 50S ribosomal protein L7/L12 [K02935]
8289001: 50S ribosomal protein L7/L12 [K02935]
8280389: 50S ribosomal protein L7/L12 isoform X1 [K02935]
107261442: 50S ribosomal protein L12, chloroplastic-like [K02935]
8270347: 50S ribosomal protein L9, chloroplastic isoform X1 [K02939]
8268182: 50S ribosomal protein L9 [K02939]
8288120: 50S ribosomal protein L10, chloroplastic [K02864]
8288875: 50S ribosomal protein L11, chloroplastic [K02867]
8281322: 54S ribosomal protein L19, mitochondrial [K02867]
8271774: 50S ribosomal protein L13 [K02871]
8269842: 50S ribosomal protein L13 isoform X1 [K02871]
8271791: 50S ribosomal protein L13, chloroplastic [K02871]
8275072: 50S ribosomal protein HLP, mitochondrial [K02874]
rpl14 (11542356): ribosomal protein L14 [K02874]
8273908: 50S ribosomal protein L15 [K02876]
8285777: 50S ribosomal protein L15, chloroplastic [K02876]
rpl16 (10221413): ribosomal protein L16 [K02878]
rpl16 (11542357): ribosomal protein L16 [K02878]
8259127: 50S ribosomal protein L17 isoform X1 [K02879]
8283035: 50S ribosomal protein L17, chloroplastic [K02879]
8287723: 50S ribosomal protein L18, chloroplastic [K02881]
8280920: uncharacterized protein LOC8280920 [K02881]
8276086: 50S ribosomal protein L18 isoform X1 [K02881]
8283009: 50S ribosomal protein L19, chloroplastic [K02884]
8267954: 50S ribosomal protein L19, chloroplastic [K02884]
8278275: 50S ribosomal protein L19, chloroplastic [K02884]
rpl20 (11542342): ribosomal protein L20 [K02887]
8267110: 50S ribosomal protein L20 [K02887]
8279509: 50S ribosomal protein L21, mitochondrial [K02888]
8262714: 50S ribosomal protein L21, chloroplastic [K02888]
8259780: 50S ribosomal protein L22 [K02890]
rpl22 (11542359): ribosomal protein L22 [K02890]
rpl23 (11542362): ribosomal protein L23 [K02892]
8269063: uncharacterized protein LOC8269063 [K02892]
rpl23 (11542409): ribosomal protein L23 [K02892]
8276582: 50S ribosomal protein L24 [K02895]
8286901: 50S ribosomal protein L24, chloroplastic [K02895]
8275431: 50S ribosomal protein L24 [K02895]
8287455: 50S ribosomal protein L25 [K02897]
8267240: 50S ribosomal protein L25 [K02897]
8271441: 50S ribosomal protein L27, chloroplastic [K02899]
8288930: 50S ribosomal protein L27 [K02899]
8288654: 50S ribosomal protein L28, chloroplastic [K02902]
8272304: 54S ribosomal protein L24, mitochondrial [K02902]
8278070: 50S ribosomal protein L29, chloroplastic [K02904]
8282547: 50S ribosomal protein L30 [K02907]
8288962: 50S ribosomal protein L31, chloroplastic [K02909]
8281843: uncharacterized protein LOC8281843 [K02911]
rpl32 (11542379): ribosomal protein L32 [K02911]
rpl33 (11542340): ribosomal protein L33 [K02913]
8262362: 50S ribosomal protein L33 [K02913]
8259218: 50S ribosomal protein L34, chloroplastic [K02914]
8284710: uncharacterized protein LOC8284710 [K02914]
8265769: 50S ribosomal protein L35, chloroplastic [K02916]
8275896: uncharacterized protein LOC8275896 [K02919]
rpl36 (11542354): ribosomal protein L36 [K02919]
8283169: 60S ribosomal protein L3-1 [K02925]
8263278: 60S ribosomal protein L3-2 [K02925]
8283832: 60S ribosomal protein L4 [K02930]
8286365: 60S ribosomal protein L5 [K02932]
8288294: 60S ribosomal protein L5 [K02932]
8261126: 60S ribosomal protein L6 [K02934]
8285861: 60S ribosomal protein L6 [K02934]
8271324: 60S ribosomal protein L7-4 [K02937]
8259836: 60S ribosomal protein L7-4 [K02937]
8259750: 60S ribosomal protein L7-1 [K02937]
8277287: 60S ribosomal protein L7a-2 [K02936]
107261087: 60S ribosomal protein L7a-2-like [K02936]
8276956: 60S ribosomal protein L7a-2 [K02936]
8276873: 60S ribosomal protein L8 [K02938]
8285984: 60S ribosomal protein L8 [K02938]
8278486: 60S ribosomal protein L9-1 [K02940]
8278488: 60S ribosomal protein L9 [K02940]
8282147: 60S ribosomal protein L9 [K02940]
8261688: 60S ribosomal protein L10 [K02866]
8283224: 60S ribosomal protein L10 [K02866]
8271919: 60S ribosomal protein L10a-2 [K02865]
8271917: 60S ribosomal protein L10a-2 [K02865]
8288933: 60S ribosomal protein L11 [K02868]
8275156: 60S ribosomal protein L11 [K02868]
8284530: 60S ribosomal protein L12 [K02870]
8263156: 60S ribosomal protein L12 [K02870]
8283054: 60S ribosomal protein L13-1 [K02873]
8285160: 60S ribosomal protein L13-1 [K02873]
8280675: 60S ribosomal protein L13a-4 [K02872]
8264955: 60S ribosomal protein L13a-4 [K02872]
8263756: 60S ribosomal protein L14-1 [K02875]
8279698: 60S ribosomal protein L14-1 [K02875]
8289624: 60S ribosomal protein L15 [K02877]
8267726: 60S ribosomal protein L15-1 [K02877]
8266313: 60S ribosomal protein L17-2 isoform X2 [K02880]
107260926: 60S ribosomal protein L17-2 [K02880]
8259891: 60S ribosomal protein L18-2 [K02883]
107260769: 60S ribosomal protein L18-2 [K02883]
8264126: 60S ribosomal protein L18a isoform X2 [K02882]
8258722: 60S ribosomal protein L18a [K02882]
8278777: 60S ribosomal protein L19-3 [K02885]
8259913: 60S ribosomal protein L19-3 [K02885]
8283115: 60S ribosomal protein L19-1 [K02885]
8268098: 60S ribosomal protein L21-1 [K02889]
8278743: 60S ribosomal protein L22-2 [K02891]
8287099: 60S ribosomal protein L22-2 [K02891]
8259875: 60S ribosomal protein L22-3 [K02891]
8265741: 60S ribosomal protein L23 [K02894]
8266479: 60S ribosomal protein L23 [K02894]
8286107: 60S ribosomal protein L23a [K02893]
8272233: 60S ribosomal protein L23a [K02893]
8265430: 60S ribosomal protein L24 [K02896]
8279606: probable ribosome biogenesis protein RLP24 [K02896]
8274878: 60S ribosomal protein L24 [K02896]
8283364: 60S ribosomal protein L26-1 [K02898]
8272629: 60S ribosomal protein L27 [K02901]
8277461: 60S ribosomal protein L27 [K02901]
8278299: 60S ribosomal protein L27a-3 [K02900]
8273503: 60S ribosomal protein L27a-3 [K02900]
8265098: 60S ribosomal protein L28-2 [K02903]
8281569: 60S ribosomal protein L28-2 [K02903]
8258790: 60S ribosomal protein L29-1 [K02905]
8276054: 60S ribosomal protein L30 [K02908]
8265621: 60S ribosomal protein L30 [K02908]
8265102: 60S ribosomal protein L31 [K02910]
8279138: 60S ribosomal protein L31 [K02910]
8284030: 60S ribosomal protein L32-1 [K02912]
8273678: 60S ribosomal protein L32-1 [K02912]
8260628: 60S ribosomal protein L34 [K02915]
8278105: 60S ribosomal protein L34 [K02915]
8286120: 60S ribosomal protein L35 [K02918]
8285776: 60S ribosomal protein L35 [K02918]
8287259: 60S ribosomal protein L35a-3 [K02917]
8273451: 60S ribosomal protein L35a-1 [K02917]
8281003: 60S ribosomal protein L36-2 [K02920]
8261871: 60S ribosomal protein L36-2 [K02920]
8274502: 60S ribosomal protein L37-3 [K02922]
8271219: 60S ribosomal protein L37-1 [K02922]
8266652: 60S ribosomal protein L37a [K02921]
8276062: 60S ribosomal protein L37a [K02921]
8274249: 60S ribosomal protein L38 [K02923]
8274250: 60S ribosomal protein L38 [K02923]
8284757: 60S ribosomal protein L38 [K02923]
107262409: 60S ribosomal protein L39 [K02924]
8262835: 60S ribosomal protein L39 [K02924]
8263164: ubiquitin-60S ribosomal protein L40 [K02927]
8263197: ubiquitin-60S ribosomal protein L40 [K02927]
8284325: 60S ribosomal protein L44 [K02929]
8276827: 60S ribosomal protein L44 [K02929]
8286431: 60S acidic ribosomal protein P0 [K02941]
8270447: 60S acidic ribosomal protein P0 [K02941]
8285490: 60S acidic ribosomal protein P1 isoform X1 [K02942]
8279559: 60S acidic ribosomal protein P3 [K02942]
8269526: 60S acidic ribosomal protein P1 [K02942]
8258893: 60S acidic ribosomal protein P2-4 [K02943]
8277597: 60S acidic ribosomal protein P2A [K02943]
125369386: 18S ribosomal RNA [K01979]
rrn16 (11542398): 16S ribosomal RNA [K01979, K26195]
rrn23 (11542395): 23S ribosomal RNA [K01982, K26196]
125368881: 28S ribosomal RNA [K01982]
rrn5 (10221389): 5S ribosomal RNA [K01981, K28346]
rrn5 (11542374): 5S ribosomal RNA [K01981, K28351]
rrn5 (11542393): 5S ribosomal RNA [K01981, K28351]
